# Actinobacillus pleuropneumoniae A04-0696

Carbohydrate-active enzymes of this genome, by CAZy family (locus or protein name [GenBank protein]).
Taxonomy ID: 715
Lineage: cellular organisms; Bacteria; Pseudomonadati; Pseudomonadota; Gammaproteobacteria; Pasteurellales; Pasteurellaceae; Actinobacillus
Glycoside Hydrolases (GH) in 14 proteins; GlycosylTransferases (GT) in 38 proteins; Carbohydrate Esterases (CE) in 3 proteins; Carbohydrate-Binding Modules (CBM) in 7 proteins

GH2 (1): ACQP4F_04885 [XTL98778.1]
GH3 (1): ACQP4F_05710 (NagZ) [XTL96967.1]
GH20 (1): ACQP4F_05610 [XTL96949.1]
GH23 (4): ACQP4F_08255 (MltC) [XTL97424.1]; ACQP4F_07025 (MltF) [XTL97204.1]; ACQP4F_05120 [XTL96857.1]; ACQP4F_03280 [XTL98481.1]
GH32 (1): ACQP4F_10705 [XTL97855.1]
GH77 (1): ACQP4F_06325 (MalQ) [XTL97080.1]
GH102 (1): ACQP4F_03990 (MltA) [XTL98612.1]
GH103 (1): ACQP4F_03085 [XTL98446.1]
GT2 (10): ACQP4F_05280 [XTL96886.1]; ACQP4F_07590 [XTL97305.1]; ACQP4F_05285 [XTL96887.1]; ACQP4F_10165 (PgaC) [XTL97756.1]; ACQP4F_07600 [XTL97307.1]; ACQP4F_00265 [XTL97918.1]; ACQP4F_09095 [XTL97579.1]; ACQP4F_02210 [XTL98287.1]; ACQP4F_07580 [XTL97303.1]; ACQP4F_07870 [XTL97354.1]
GT4 (1): ACQP4F_08825 [XTL97528.1]
GT5 (1): ACQP4F_01855 (GlgA) [XTL98218.1]
GT9 (5): ACQP4F_07290 (RfaC) [XTL97247.1]; ACQP4F_07295 (WaaF) [XTL97248.1]; ACQP4F_02220 [XTL98289.1]; ACQP4F_00970 [XTL98053.1]; ACQP4F_04810 [XTL98764.1]
GT19 (1): ACQP4F_00035 (LpxB) [XTL97873.1]
GT25 (2): ACQP4F_05295 [XTL96889.1]; ACQP4F_04815 [XTL98765.1]
GT26 (1): ACQP4F_09280 (WecG) [XTL97610.1]
GT28 (1): ACQP4F_00090 (MurG) [XTL97884.1]
GT30 (1): ACQP4F_05810 (WaaA) [XTL96985.1]
GT32 (1): ACQP4F_09860 [XTL97701.1]
GT35 (2): ACQP4F_01860 [XTL98219.1]; ACQP4F_06285 (GlgP) [XTL97072.1]
GT41 (1): ACQP4F_08820 [XTL97527.1]
GT51 (3): ACQP4F_01015 [XTL98062.1]; ACQP4F_07780 (MrcB) [XTL97340.1]; ACQP4F_02510 (MtgA) [XTL98806.1]
GT56 (1): ACQP4F_09270 [XTL97608.1]
GT107+GT107 (1): ACQP4F_08500 [XTL97469.1]
GT111 (1): ACQP4F_07575 [XTL97302.1]
GT119 (2): ACQP4F_00085 (FtsW) [XTL97883.1]; ACQP4F_09005 (RodA) [XTL97561.1]
GT120 (1): ACQP4F_09275 (WzyE) [XTL97609.1]
GT121 (1): ACQP4F_05805 [XTL96984.1]
GT129 (1): ACQP4F_05290 [XTL96888.1]
CE4+GH153 (1): ACQP4F_10160 (PgaB) [XTL97755.1]
CE9 (1): ACQP4F_08125 (NagA) [XTL97405.1]
CE11 (1): ACQP4F_00120 (LpxC) [XTL97890.1]
CBM13 (1): ACQP4F_10285 [XTL97779.1]
CBM48+GH13 (2): ACQP4F_01845 (GlgX) [XTL98216.1]; ACQP4F_01840 (GlgB) [XTL98215.1]
CBM50 (4): ACQP4F_10205 (NlpD) [XTL97764.1]; ACQP4F_05830 [XTL96989.1]; ACQP4F_10195 [XTL97762.1]; ACQP4F_09545 (LysM) [XTL97648.1]